TCA cycle in Syntrophotalea carbinolica DSM 2380

Genome GCF_000012885.1 (Thermodesulfobacteriota); 12 of 16 orthologous groups present.

- GltA, Citrate synthase (COG0372; EC 2.3.3.16): PCAR_RS10975 (WP_011341742.1, 434 aa)
- AcnA, Aconitase A (COG1048; EC 4.2.1.3): PCAR_RS13375 (WP_011342215.1, 644 aa)
- AcnB, Aconitase B (COG1049; EC 4.2.1.3): PCAR_RS11870 (WP_011341917.1, 843 aa)
- Icd, Isocitrate dehydrogenase (COG0538; EC 1.1.1.42): PCAR_RS06015 (WP_011340756.1, 465 aa)
- LeuB, Isocitrate dehydrogenase (COG0473; EC 1.1.1.42): PCAR_RS03620 (WP_011340277.1, 358 aa), PCAR_RS10525 (WP_011341649.1, 365 aa)
- SucA, 2-oxoglutarate dehydrogenase complex, dehydrogenase (E1) component (COG0567; EC 1.2.4.2): PCAR_RS15905 (WP_011342728.1, 907 aa)
- SucD, Succinyl-CoA synthetase, alpha subunit (COG0074; EC 6.2.1.5): PCAR_RS01865 (WP_011339912.1, 298 aa)
- SucC, Succinyl-CoA synthetase, beta subunit (COG0045; EC 6.2.1.5): PCAR_RS01870 (WP_011339913.1, 388 aa)
- SdhA, Succinate dehydrogenase, flavoprotein subunit (COG1053; EC 1.3.5.1): PCAR_RS02910 (WP_011340127.1, 637 aa)
- SdhB/FrdB, Succinate dehydrogenase, Fe-S protein subunit (COG0479; EC 1.3.5.1): PCAR_RS02905 (WP_011340126.1, 252 aa)
- FumC, Fumarase hydratase, class II (COG0114; EC 4.2.1.2): PCAR_RS02265 (WP_011339996.1, 468 aa)
- Mdh, Malate dehydrogenase (COG0039; EC 1.1.1.37): PCAR_RS06010 (WP_011340755.1, 318 aa)
Not found in this genome: IcdM (COG2838), TtdA (COG1951), FumA (COG1838), AllD (COG2055)
